Pathway: Arachidonic acid metabolism - Paramecium tetraurelia
KEGG pathway ptm00590
Organism: Paramecium tetraurelia (Eukaryotes > Protists > Alveolates > Ciliates)
Projected from a reference pathway through KEGG orthologs, so not all of it need apply to this organism.
Class: Metabolism > Lipid metabolism

Reactions:
Phosphatidylcholine <=> Arachidonate. Phosphatidylcholine + H2O <=> 1-Acyl-sn-glycero-3-phosphocholine + Arachidonate (R01317, EC 3.1.1.4). Catalysed by TAG lipase / steryl ester hydrolase / phospholipase A2 / LPA acyltransferase: GSPATT00011450001.
Prostaglandin H2 <=> Prostaglandin E2 (R02265, EC 5.3.99.3). Catalysed by microsomal prostaglandin-E synthase 2: GSPATT00036002001.
Prostaglandin E2 => Prostaglandin F2alpha. Prostaglandin F2alpha + NADP+ <=> Prostaglandin E2 + NADPH + H+ (R02581, EC 1.1.1.184, 1.1.1.189). Catalysed by carbonyl reductase 1: GSPATT00013734001, GSPATT00033729001; carbonyl reductase 3: GSPATT00022346001.
Leukotriene A4 => Leukotriene B4. Leukotriene A4 + H2O <=> Leukotriene B4 (R03057, EC 3.3.2.6). Catalysed by leukotriene-A4 hydrolase: GSPATT00005113001, GSPATT00007464001, GSPATT00010851001, GSPATT00015207001, GSPATT00020188001, GSPATT00022408001, GSPATT00022872001, GSPATT00027103001, GSPATT00032737001, GSPATT00032843001, GSPATT00034053001, GSPATT00036790001.
